L-cysteine biosynthesis in Enterococcus gallinarum

Class: Amino-acid biosynthesis. Proteins placed by automatic annotation (unreviewed entries).

Sub-pathway: L-cysteine from L-serine
Step 1 of 2: serine O-acetyltransferase (EC 2.3.1.30). Genes: cysE_1 (NCTC12360_02276, A0A376H6I6)
  L-serine + acetyl-CoA = O-acetyl-L-serine + CoA [RHEA:24560]
Step 2 of 2: cysteine synthase (EC 2.5.1.47). Genes: cysK (NCTC12360_00761, A0A1L8U0X0)
  O-acetyl-L-serine + hydrogen sulfide = L-cysteine + acetate [RHEA:14829]
